Protein translocation > nucleus > nucleocytoplasmic transport > nuclear pore complex (NPC) > nuclear basket > nucleoporin (NUA)
Capsicum annuum, MapMan bin assignment (PLAZA 5.0)

Identifier: 23.5.1.1.5.2
Parent bin: Protein translocation > nucleus > nucleocytoplasmic transport > nuclear pore complex (NPC) > nuclear basket

Genes assigned to this bin (1):
- CAN.G374.15
